A KEGG organism pathway
Organism: Streptomyces yunnanensis (Prokaryotes > Bacteria > Actinomycetota > Streptomyces)
The steps and any description are KEGG's general ones. This genome's genes are matched to them by orthology.

## Reactions
* Phosphatidylcholine => Choline phosphate + 1,2-Diacyl-sn-glycerol. Phosphatidylcholine + H2O <=> 1,2-Diacyl-sn-glycerol + Choline phosphate (R01312, EC 3.1.4.3). Catalysed by phospholipase C: MOV08_04625.
* sn-Glycerol 3-phosphate <=> Glycerone phosphate. sn-Glycerol 3-phosphate + NAD+ <=> Glycerone phosphate + NADH + H+ (R00842, EC 1.1.1.94). Catalysed by glycerol-3-phosphate dehydrogenase (NAD(P)+): MOV08_13650.
* 1-Acyl-sn-glycerol 3-phosphate => Phosphatidate. Phosphatidate + CoA <=> 1-Acyl-sn-glycerol 3-phosphate + Acyl-CoA (R02241, EC 2.3.1.51). Catalysed by 1-acyl-sn-glycerol-3-phosphate acyltransferase: MOV08_29765, MOV08_31540, MOV08_32740.
* sn-Glycerol 3-phosphate <=> Glycerone phosphate. sn-Glycerol 3-phosphate + NADP+ <=> Glycerone phosphate + NADPH + H+ (R00844, EC 1.1.1.94). Catalysed by glycerol-3-phosphate dehydrogenase (NAD(P)+): MOV08_13650.
* sn-Glycerol 3-phosphate <=> Glycerone phosphate. sn-Glycerol 3-phosphate + FAD <=> Glycerone phosphate + FADH2 (R00848, EC 1.1.5.3). Catalysed by glycerol-3-phosphate dehydrogenase: MOV08_24005, MOV08_32140.
* Phosphatidylethanolamine => Ethanolamine phosphate + 1,2-Diacyl-sn-glycerol. Phosphatidylethanolamine + H2O <=> 1,2-Diacyl-sn-glycerol + Ethanolamine phosphate (R02052, EC 3.1.4.3). Catalysed by phospholipase C: MOV08_04625.
* Phosphatidylglycerol => 1,2-Diacyl-sn-glycerol + 1,2-Diacyl-sn-glycerol. Phosphatidylglycerol + H2O <=> 1,2-Diacyl-sn-glycerol + sn-Glycerol 3-phosphate (R02027, EC 3.1.4.3). Catalysed by phospholipase C: MOV08_04625.

Name of this pathway: Glycerophospholipid metabolism - Streptomyces yunnanensis
KEGG pathway syun00564
Class: Metabolism > Lipid metabolism

## Modules complete in this genome
* Phosphatidylcholine (PC) biosynthesis, PE => PC (M00091)
* Phosphatidylethanolamine (PE) biosynthesis, PA => PS => PE (M00093)
